Mismatch repair - Kitasatospora albolonga
KEGG pathway kab03430
Organism: Kitasatospora albolonga (Prokaryotes > Bacteria > Actinomycetota > Kitasatospora)
Derived from the reference map by orthology, which does not show that the pathway is active here.
Class: Genetic Information Processing > Replication and repair

DNA mismatch repair (MMR) is a highly conserved biological pathway that plays a key role in maintaining genomic stability. MMR corrects DNA mismatches generated during DNA replication, thereby preventing mutations from becoming permanent in dividing cells. MMR also suppresses homologous recombination and was recently shown to play a role in DNA damage signaling. Defects in MMR are associated with genome-wide instability, predisposition to certain types of cancer including HNPCC, resistance to certain chemotherapeutic agents, and abnormalities in meiosis and sterility in mammalian systems. The Escherichia coli MMR pathway has been extensively studied and is well characterized. In E. coli, the mismatch-activated MutS-MutL-ATP complex licenses MutH to incise the nearest unmethylated GATC sequence. UvrD and an exonuclease generate a gap. This gap is filled by pol III and DNA ligase. The GATC sites are then methylated by Dam. Several human MMR proteins have been identified based on their homology to E. coli MMR proteins. These include human homologs of MutS and MutL. Although E. coli MutS and MutL proteins are homodimers, human MutS and MutL homologs are heterodimers. The role of hemimethylated dGATC sites as a signal for strand discrimination is not conserved from E. coli to human. Human MMR is presumed to be nick-directed in vivo, and is thought to discriminate daughter and template strands using a strand-specific nick.

## Genes
- B7C62_22620: DNA helicase PcrA [K03657; EC 5.6.2.4]
- B7C62_24735: ATP-dependent DNA helicase [K03657; EC 5.6.2.4]
- B7C62_24755: ATP-dependent DNA helicase [K03657; EC 5.6.2.4]
- B7C62_23970: exodeoxyribonuclease VII large subunit [K03601; EC 3.1.11.6]
- B7C62_23965: exodeoxyribonuclease VII small subunit [K03602; EC 3.1.11.6]
- B7C62_10125: single-stranded DNA-binding protein [K03111]
- B7C62_17400: single-stranded DNA-binding protein [K03111]
- B7C62_07095: DNA polymerase III subunit alpha [K02337; EC 2.7.7.7]
- B7C62_15345: DNA polymerase III subunit beta [K02338; EC 2.7.7.7]
- B7C62_17255: DNA polymerase III subunit beta [K02338; EC 2.7.7.7]
- B7C62_18300: hypothetical protein [K02343; EC 2.7.7.7]
- B7C62_09440: DNA polymerase III subunit delta [K02340; EC 2.7.7.7]
- B7C62_14875: DNA polymerase III subunit delta' [K02341; EC 2.7.7.7]
- B7C62_04220: DNA polymerase III subunit epsilon [K02342; EC 2.7.7.7]
- B7C62_05975: DNA polymerase III subunit epsilon [K02342; EC 2.7.7.7]
- B7C62_10145: DNA polymerase III [K02342; EC 2.7.7.7]
- B7C62_30065: DNA polymerase III subunit epsilon [K02342; EC 2.7.7.7]
- B7C62_26540: DNA ligase (NAD(+)) LigA [K01972; EC 6.5.1.2]
- B7C62_31815: DNA ligase (NAD(+)) LigA [K01972; EC 6.5.1.2]
